Oxidative phosphorylation in Candida tropicalis MYA-3404

Class: Energy metabolism. Proteins placed by automatic annotation (unreviewed entries).

Other members. Genes: CTRG_01195 (C5M5R5), CTRG_01250 (C5M5W9), CTRG_01517 (C5M6N6), CTRG_01518 (C5M6N7)
